A KEGG organism pathway
Organism: Kitasatospora sp. MMS16-BH015 (Prokaryotes > Bacteria > Actinomycetota > Kitasatospora)
Projected from a reference pathway through KEGG orthologs, so not all of it need apply to this organism.
Only part of this genome's gene assignments is listed here.

## Reaction sequence 1
1) L-Glutamate => L-Glutamyl-tRNA(Glu). tRNA(Glu) + L-Glutamate + ATP <=> L-Glutamyl-tRNA(Glu) + Diphosphate + AMP (R05578, EC 6.1.1.17). Catalysed by glutamyl-tRNA synthetase: CFP65_5106.
2) L-Glutamyl-tRNA(Glu) => (S)-4-Amino-5-oxopentanoate. L-Glutamyl-tRNA(Glu) + NADPH + H+ <=> (S)-4-Amino-5-oxopentanoate + tRNA(Glu) + NADP+ (R04109, EC 1.2.1.70). Catalysed by glutamyl-tRNA reductase: CFP65_3146.
3) (S)-4-Amino-5-oxopentanoate => 5-Aminolevulinate. 5-Aminolevulinate <=> (S)-4-Amino-5-oxopentanoate (R02272, EC 5.4.3.8). Catalysed by glutamate-1-semialdehyde 2,1-aminomutase: CFP65_3067.
4) 5-Aminolevulinate => Porphobilinogen. 2 5-Aminolevulinate <=> Porphobilinogen + 2 H2O (R00036, EC 4.2.1.24). Catalysed by porphobilinogen synthase: CFP65_3143, CFP65_3313.
5) Porphobilinogen => Hydroxymethylbilane. 4 Porphobilinogen + H2O <=> Hydroxymethylbilane + 4 Ammonia (R00084, EC 2.5.1.61). Catalysed by hydroxymethylbilane synthase: CFP65_0117, CFP65_3145, CFP65_3314.
6) Hydroxymethylbilane => Uroporphyrinogen III. Hydroxymethylbilane <=> Uroporphyrinogen III + H2O (R03165, EC 4.2.1.75). Catalysed by uroporphyrinogen-III synthase: CFP65_2688; uroporphyrinogen III methyltransferase / synthase: CFP65_3144.
7) Uroporphyrinogen III => Coproporphyrinogen III. Uroporphyrinogen III <=> Coproporphyrinogen III + 4 CO2 (R03197, EC 4.1.1.37). Catalysed by uroporphyrinogen decarboxylase: CFP65_5395.
8) Coproporphyrinogen III => Protoporphyrinogen IX. Coproporphyrinogen III + 2 S-Adenosyl-L-methionine <=> Protoporphyrinogen IX + 2 CO2 + 2 L-Methionine + 2 5'-Deoxyadenosine (R06895, EC 1.3.98.3). Catalysed by oxygen-independent coproporphyrinogen III oxidase: CFP65_1379.
9) Protoporphyrinogen IX => Protoporphyrin. Protoporphyrinogen IX + 3 Oxygen <=> Protoporphyrin + 3 Hydrogen peroxide (R03222, EC 1.3.3.4). Catalysed by protoporphyrinogen/coproporphyrinogen III oxidase: CFP65_0187, CFP65_5400.
10) Protoporphyrin => Heme. Protoporphyrin + Fe2+ <=> Heme + 2 H+ (R00310, EC 4.98.1.1). Catalysed by protoporphyrin/coproporphyrin ferrochelatase: CFP65_5295.

## Reaction sequence 2
1) Cob(II)yrinate a,c diamide => Adenosyl cobyrinate a,c diamide. 2 ATP + 2 Cob(II)yrinate a,c diamide + [Reduced NADPH---hemoprotein reductase] <=> 2 Triphosphate + 2 Adenosyl cobyrinate a,c diamide + [Oxidized NADPH---hemoprotein reductase] (R12184, EC 2.5.1.17). Catalysed by cob(I)alamin adenosyltransferase: CFP65_4979; cob(I)alamin adenosyltransferase: CFP65_5561.
2) Adenosyl cobyrinate a,c diamide => Adenosyl cobyrinate hexaamide. Adenosyl cobyrinate a,c diamide + 4 L-Glutamine + 4 ATP + 4 H2O <=> Adenosyl cobyrinate hexaamide + 4 L-Glutamate + 4 Orthophosphate + 4 ADP (R05225, EC 6.3.5.10). Catalysed by adenosylcobyric acid synthase: CFP65_5563.
3) Adenosyl cobyrinate hexaamide => Adenosyl cobinamide. ATP + Adenosyl cobyrinate hexaamide + (R)-1-Aminopropan-2-ol <=> ADP + Orthophosphate + Adenosyl cobinamide (R07302, EC 6.3.1.10). Catalysed by adenosylcobinamide-phosphate synthase: CFP65_5564.
4) Adenosyl cobinamide => Adenosyl cobinamide phosphate. Adenosyl cobinamide + ATP <=> Adenosyl cobinamide phosphate + ADP (R05221, EC 2.7.1.156). Catalysed by adenosylcobinamide kinase / adenosylcobinamide-phosphate guanylyltransferase: CFP65_1960. Alternatively: Adenosyl cobinamide + GTP <=> Adenosyl cobinamide phosphate + GDP (R06558, EC 2.7.1.156). Catalysed by adenosylcobinamide kinase / adenosylcobinamide-phosphate guanylyltransferase: CFP65_1960.
Alternative to steps 3-4: Adenosyl cobyrinate hexaamide => Adenosyl cobinamide phosphate. Adenosyl cobyrinate hexaamide + D-1-Aminopropan-2-ol O-phosphate + ATP <=> Adenosyl cobinamide phosphate + ADP + Orthophosphate (R06529, EC 6.3.1.10). Catalysed by adenosylcobinamide-phosphate synthase: CFP65_5564.
5) Adenosyl cobinamide phosphate => Adenosine-GDP-cobinamide. Adenosyl cobinamide phosphate + GTP <=> Adenosine-GDP-cobinamide + Diphosphate (R05222, EC 2.7.7.62). Catalysed by adenosylcobinamide kinase / adenosylcobinamide-phosphate guanylyltransferase: CFP65_1960.
6) New starting compound: Dimethylbenzimidazole => N1-(5-Phospho-alpha-D-ribosyl)-5,6-dimethylbenzimidazole. Nicotinate D-ribonucleotide + Dimethylbenzimidazole <=> Nicotinate + N1-(5-Phospho-alpha-D-ribosyl)-5,6-dimethylbenzimidazole + H+ (R04148, EC 2.4.2.21). Catalysed by nicotinate-nucleotide--dimethylbenzimidazole phosphoribosyltransferase: CFP65_1107, CFP65_1961.
7) N1-(5-Phospho-alpha-D-ribosyl)-5,6-dimethylbenzimidazole => alpha-Ribazole. N1-(5-Phospho-alpha-D-ribosyl)-5,6-dimethylbenzimidazole + H2O <=> alpha-Ribazole + Orthophosphate (R04594, EC 3.1.3.73). Catalysed by ribonuclease H / adenosylcobalamin/alpha-ribazole phosphatase: CFP65_1348, CFP65_2098.
8) Adenosine-GDP-cobinamide + alpha-Ribazole => Cobamide coenzyme. Cobamide coenzyme + GMP <=> Adenosine-GDP-cobinamide + alpha-Ribazole (R05223, EC 2.7.8.26). Catalysed by adenosylcobinamide-GDP ribazoletransferase: CFP65_1962.

## Reaction sequence 3
1) L-Glutamyl-tRNA(Glu) => (S)-4-Amino-5-oxopentanoate. Reaction R04109 (CFP65_3146), as in step 2 of reaction sequence 1.
2) (S)-4-Amino-5-oxopentanoate => 5-Aminolevulinate. Reaction R02272 (CFP65_3067), as in step 3 of reaction sequence 1.
3) 5-Aminolevulinate => Porphobilinogen. Reaction R00036 (CFP65_3143, CFP65_3313), as in step 4 of reaction sequence 1.
4) Porphobilinogen => Hydroxymethylbilane. Reaction R00084 (CFP65_0117, CFP65_3145, CFP65_3314), as in step 5 of reaction sequence 1.
5) Hydroxymethylbilane => Uroporphyrinogen III. Reaction R03165 (CFP65_2688, CFP65_3144), as in step 6 of reaction sequence 1.
6) Uroporphyrinogen III => Coproporphyrinogen III. Reaction R03197 (CFP65_5395), as in step 7 of reaction sequence 1.
7) Coproporphyrinogen III => Coproporphyrin III. Coproporphyrinogen III + 3 Oxygen <=> Coproporphyrin III + 3 Hydrogen peroxide (R04178, EC 1.3.3.15). Catalysed by protoporphyrinogen/coproporphyrinogen III oxidase: CFP65_0187, CFP65_5400.
8) Coproporphyrin III => Fe-coproporphyrin III. Fe-coproporphyrin III + 2 H+ <=> Coproporphyrin III + Fe2+ (R11329, EC 4.99.1.9). Catalysed by protoporphyrin/coproporphyrin ferrochelatase: CFP65_5295.
9) Fe-coproporphyrin III => Heme. Fe-coproporphyrin III + 2 Hydrogen peroxide <=> Heme + 2 CO2 + 4 H2O (R11522, EC 1.3.98.5). Catalysed by hydrogen peroxide-dependent heme synthase: CFP65_5401.

## Reaction sequence 4
1) L-Glutamyl-tRNA(Glu) => (S)-4-Amino-5-oxopentanoate. Reaction R04109 (CFP65_3146), as in step 2 of reaction sequence 1.
2) (S)-4-Amino-5-oxopentanoate => 5-Aminolevulinate. Reaction R02272 (CFP65_3067), as in step 3 of reaction sequence 1.
3) 5-Aminolevulinate => Porphobilinogen. Reaction R00036 (CFP65_3143, CFP65_3313), as in step 4 of reaction sequence 1.
4) Porphobilinogen => Hydroxymethylbilane. Reaction R00084 (CFP65_0117, CFP65_3145, CFP65_3314), as in step 5 of reaction sequence 1.
5) Hydroxymethylbilane => Uroporphyrinogen III. Reaction R03165 (CFP65_2688, CFP65_3144), as in step 6 of reaction sequence 1.
6) Uroporphyrinogen III => Precorrin 2. 2 S-Adenosyl-L-methionine + Uroporphyrinogen III <=> 2 S-Adenosyl-L-homocysteine + Precorrin 2 (R03194, EC 2.1.1.107). Catalysed by uroporphyrin-III C-methyltransferase / precorrin-2 dehydrogenase / sirohydrochlorin ferrochelatase: CFP65_1106; uroporphyrinogen III methyltransferase / synthase: CFP65_3144.
7) Precorrin 2 => Sirohydrochlorin. Precorrin 2 + NAD+ <=> Sirohydrochlorin + NADH + H+ (R03947, EC 1.3.1.76). Catalysed by uroporphyrin-III C-methyltransferase / precorrin-2 dehydrogenase / sirohydrochlorin ferrochelatase: CFP65_1106.
8) Sirohydrochlorin => Siroheme. Siroheme + 2 H+ <=> Fe2+ + Sirohydrochlorin (R02864, EC 4.99.1.4). Catalysed by uroporphyrin-III C-methyltransferase / precorrin-2 dehydrogenase / sirohydrochlorin ferrochelatase: CFP65_1106.

## Reaction sequence 5 (genes listed for only part of it)
1) Uroporphyrinogen III => Precorrin 2. Reaction R03194 (CFP65_1106, CFP65_3144), as in step 6 of reaction sequence 4.
2) Precorrin 2 => Sirohydrochlorin. Reaction R03947 (CFP65_1106), as in step 7 of reaction sequence 4.
3) Sirohydrochlorin => Cobalt-sirohydrochlorin. Reaction R05807.
4) Cobalt-sirohydrochlorin => Cobalt-factor III. Cobalt-sirohydrochlorin + S-Adenosyl-L-methionine <=> Cobalt-factor III + S-Adenosyl-L-homocysteine (R05808, EC 2.1.1.151). Catalysed by precorrin-2 C20-methyltransferase / precorrin-3B C17-methyltransferase: CFP65_6482.
5) Cobalt-factor III => Cobalt-precorrin 4. S-Adenosyl-L-methionine + Cobalt-factor III + Reduced acceptor <=> S-Adenosyl-L-homocysteine + Cobalt-precorrin 4 + Acceptor (R11580, EC 2.1.1.272). Catalysed by precorrin-3B C17-methyltransferase / cobalt-factor III methyltransferase: CFP65_4032.
6) Cobalt-precorrin 4 => Cobalt-precorrin 5A. Cobalt-precorrin 4 + S-Adenosyl-L-methionine <=> Cobalt-precorrin 5A + S-Adenosyl-L-homocysteine (R05810, EC 2.1.1.271). Catalysed by precorrin-4/cobalt-precorrin-4 C11-methyltransferase: CFP65_6498.
7) Cobalt-precorrin 5A => Cobalt-precorrin 5B. Reaction R07772.
8) Cobalt-precorrin 5B => Cobalt-precorrin 6. Cobalt-precorrin 5B + S-Adenosyl-L-methionine <=> Cobalt-precorrin 6 + S-Adenosyl-L-homocysteine (R07773, EC 2.1.1.195). Catalysed by cobalt-precorrin-5B (C1)-methyltransferase: CFP65_6497.
9) Cobalt-precorrin 6 => Cobalt-dihydro-precorrin 6. Cobalt-precorrin 6 + NADH + H+ <=> Cobalt-dihydro-precorrin 6 + NAD+ (R05812, EC 1.3.1.106). Catalysed by precorrin-6A/cobalt-precorrin-6A reductase: CFP65_6496.
10) Cobalt-dihydro-precorrin 6 => Cobalt-precorrin 7. Cobalt-dihydro-precorrin 6 + S-Adenosyl-L-methionine <=> Cobalt-precorrin 7 + S-Adenosyl-L-homocysteine + CO2 (R07774, EC 2.1.1.196). Catalysed by precorrin-6B C5,15-methyltransferase / cobalt-precorrin-6B C5,C15-methyltransferase: CFP65_1108, CFP65_6499.
11) Cobalt-precorrin 7 => Cobalt-precorrin 8. Cobalt-precorrin 7 + S-Adenosyl-L-methionine <=> Cobalt-precorrin 8 + S-Adenosyl-L-homocysteine (R07775, EC 2.1.1.289). Catalysed by precorrin-6B C5,15-methyltransferase / cobalt-precorrin-6B C5,C15-methyltransferase: CFP65_1108, CFP65_6499.
12) Cobalt-precorrin 8 <=> Cobyrinate (R05814, EC 5.4.99.60). Catalysed by precorrin-8X/cobalt-precorrin-8 methylmutase: CFP65_6481.
13) Cobyrinate => Cob(II)yrinate a,c diamide. Cobyrinate + 2 L-Glutamine + 2 ATP + 2 H2O <=> Cob(II)yrinate a,c diamide + 2 L-Glutamate + 2 ADP + 2 Orthophosphate (R05815, EC 6.3.5.11). Catalysed by cobyrinic acid a,c-diamide synthase: CFP65_5560.

## Reaction sequence 6 (genes listed for only part of it)
1) Uroporphyrinogen III => Precorrin 2. Reaction R03194 (CFP65_1106, CFP65_3144), as in step 6 of reaction sequence 4.
2) Precorrin 2 => Precorrin 3A. S-Adenosyl-L-methionine + Precorrin 2 <=> S-Adenosyl-L-homocysteine + Precorrin 3A + H+ (R03948, EC 2.1.1.130). Catalysed by precorrin-2 C20-methyltransferase / precorrin-3B C17-methyltransferase: CFP65_6482.
3) Precorrin 3A => Precorrin 3B. Precorrin 3A + Oxygen + NADH + H+ <=> Precorrin 3B + NAD+ + H2O (R05217, EC 1.14.13.83). Catalysed by precorrin-3B synthase: CFP65_6480.
4) Precorrin 3B => Precorrin 4. S-Adenosyl-L-methionine + Precorrin 3B <=> S-Adenosyl-L-homocysteine + Precorrin 4 (R05180, EC 2.1.1.131). Catalysed by precorrin-3B C17-methyltransferase / cobalt-factor III methyltransferase: CFP65_4032; precorrin-2 C20-methyltransferase / precorrin-3B C17-methyltransferase: CFP65_6482.
5) Precorrin 4 => Precorrin 5. S-Adenosyl-L-methionine + Precorrin 4 <=> S-Adenosyl-L-homocysteine + Precorrin 5 (R05181, EC 2.1.1.133). Catalysed by precorrin-4/cobalt-precorrin-4 C11-methyltransferase: CFP65_6498.
6) Precorrin 5 => Precorrin 6X. Reaction R05219.
7) Precorrin 6X => Precorrin 6Y. Precorrin 6Y + NADP+ <=> Precorrin 6X + NADPH + H+ (R05150, EC 1.3.1.54). Catalysed by precorrin-6A/cobalt-precorrin-6A reductase: CFP65_6496.
8) Precorrin 6Y => Precorrin 8X. 2 S-Adenosyl-L-methionine + Precorrin 6Y <=> 2 S-Adenosyl-L-homocysteine + Precorrin 8X + CO2 (R05149, EC 2.1.1.132). Catalysed by precorrin-6B C5,15-methyltransferase / cobalt-precorrin-6B C5,C15-methyltransferase: CFP65_1108, CFP65_6499.
9) Precorrin 8X <=> Hydrogenobyrinate (R05177, EC 5.4.99.61). Catalysed by precorrin-8X/cobalt-precorrin-8 methylmutase: CFP65_6481.
10) Hydrogenobyrinate => Hydrogenobyrinate a,c diamide. Hydrogenobyrinate + 2 L-Glutamine + 2 ATP + 2 H2O <=> Hydrogenobyrinate a,c diamide + 2 Orthophosphate + 2 L-Glutamate + 2 ADP (R05224, EC 6.3.5.9). Catalysed by cobyrinic acid a,c-diamide synthase: CFP65_5560.
11) Hydrogenobyrinate a,c diamide => Cob(II)yrinate a,c diamide. Hydrogenobyrinate a,c diamide + Cobalt ion + ATP + H2O <=> Cob(II)yrinate a,c diamide + Orthophosphate + ADP + H+ (R05227, EC 6.6.1.2). Catalysed by cobaltochelatase CobN: CFP65_6479; cobaltochelatase CobS: CFP65_6387.

## Further reactions
Cob(I)yrinate a,c diamide => Adenosyl cobyrinate a,c diamide. Cob(I)yrinate a,c diamide + ATP <=> Adenosyl cobyrinate a,c diamide + Triphosphate (R05220, EC 2.5.1.17). Catalysed by cob(I)alamin adenosyltransferase: CFP65_4979; cob(I)alamin adenosyltransferase: CFP65_5561.
Uroporphyrinogen I => Coproporphyrinogen I. Uroporphyrinogen I <=> Coproporphyrinogen I + 4 CO2 (R04972, EC 4.1.1.37). Catalysed by uroporphyrinogen decarboxylase: CFP65_5395.
Protoporphyrin => Magnesium protoporphyrin. ATP + Protoporphyrin + Magnesium cation + H2O <=> ADP + Orthophosphate + Magnesium protoporphyrin + 2 H+ (R03877, EC 6.6.1.1). Catalysed by magnesium chelatase subunit D: CFP65_5562.
Fe2+ => Fe3+. Oxygen + 4 Fe2+ + 4 H+ <=> 4 Fe3+ + 2 H2O (R00078, EC 1.16.3.1). Catalysed by bacterioferritin: CFP65_1903, CFP65_7147.
Biliverdin => Bilirubin. Bilirubin + Oxidised coenzyme F420-(gamma-Glu)n <=> Biliverdin + Reduced coenzyme F420-(gamma-Glu)n (R12481, EC 1.3.98.-). Catalysed by F420H(2)-dependent biliverdin reductase: CFP65_0130.
Heme => Heme O. Heme + H2O + trans,trans-Farnesyl diphosphate <=> Heme O + Diphosphate (R07411, EC 2.5.1.141). Catalysed by heme o synthase: CFP65_5465.
Heme O => Heme A. Heme O + H2O + 2 Acceptor <=> Heme A + 2 Reduced acceptor (R07412, EC 1.17.99.9). Catalysed by heme a synthase: CFP65_5470.
Cob(I)alamin => Cobamide coenzyme. ATP + Cob(I)alamin <=> Triphosphate + Cobamide coenzyme (R01492, EC 2.5.1.17). Catalysed by cob(I)alamin adenosyltransferase: CFP65_4979; cob(I)alamin adenosyltransferase: CFP65_5561.
Cobinamide => Adenosyl cobinamide. ATP + Cobinamide <=> Triphosphate + Adenosyl cobinamide (R07268, EC 2.5.1.17). Catalysed by cob(I)alamin adenosyltransferase: CFP65_4979; cob(I)alamin adenosyltransferase: CFP65_5561.

This pathway is Porphyrin metabolism - Kitasatospora sp. MMS16-BH015.
KEGG pathway kit00860
Class: Metabolism > Metabolism of cofactors and vitamins

## Modules complete in this genome
Heme biosynthesis, plants and bacteria, glutamate => heme (M00121)
Cobalamin biosynthesis, cobyrinate a,c-diamide => cobalamin (M00122)
Siroheme biosynthesis, glutamyl-tRNA => siroheme (M00846)
Heme biosynthesis, bacteria, glutamyl-tRNA => coproporphyrin III => heme (M00926)
